Organism: Rhynochetos jubatus. Proteins placed by automatic annotation (unreviewed entries).

Member: 3-hydroxyisobutyryl-CoA hydrolase (EC 3.1.2.4). Genes: Hibch (RHYJUB_R13292, A0A7K6SCS4)
  3-hydroxy-2-methylpropanoyl-CoA + H2O = 3-hydroxy-2-methylpropanoate + CoA + H(+) [RHEA:20888]

Pathway: L-valine degradation (amino-acid degradation) in Rhynochetos jubatus.
